inositol diphosphates biosynthesis in Chondrus crispus
Subsystem of ccrgem Chondrus 1.3, a genome-scale metabolic model of Chondrus crispus. It holds 6 reactions and 2 genes.

1. ATP:1D-myo-inositol 1,3,4,5,6-pentakisphosphate 2-phosphotransferase
   ATP + D-myo-inositol 1,3,4,5,6-pentakisphosphate => phytate + ADP + H+  (cytosol)
   Genes: CHC_T00004985001_1

2. 5-diphosphoinositol-1,2,3,4,6-pentakisphosphate synthase
   H+ + ATP + phytate => H+ + ADP + 1D-myoinositol 5-diphosphate 1,2,3,4,6-pentakisphosphate  (cytosol)
   Genes: CHC_T00003487001_1

3. RXN-10971
   H+ + phytate + ATP => ADP + 1D-myo-inositol 3-diphosphate 1,2,4,5,6-pentakisphosphate  (cytosol)
   Genes: CHC_T00003487001_1

4. RXN-10973
   1D-myo-inositol 3-diphosphate 1,2,4,5,6-pentakisphosphate + ATP => 3,5-bisdiphosphoinositol-1D-myo-inositol 2,3,4,6-tetrakisphosphate + ADP + H+  (cytosol)
   Genes: CHC_T00003487001_1

5. ATP:1D-myo-inositol 1-diphosphate 2,3,4,5,6-pentakisphosphate 5-phosphotransferase
   1D-myo-inositol 1-diphosphate 2,3,4,5,6-pentakisphosphate + ATP => ADP + 1D-myo-inositol 1,5-bis(diphosphate) 2,3,4,6-tetrakisphosphate  (cytosol)
   Genes: CHC_T00003487001_1

6. ATP:1D-myo-inositol-hexakisphosphate 5-phosphotransferase
   ATP + D-myo-inositol 1,3,4,5,6-pentakisphosphate => a diphospho-1D-myo-inositol tetrakisphosphate + ADP  (cytosol)
   Genes: CHC_T00003487001_1